DNA damage response > homologous recombination repair (HR) > BRCC regulatory holo-complex > BRCA1-A deubiquitination complex > protease component BRCC36
Marchantia polymorpha, MapMan bin assignment (MapMan store resource 538)

Identifier: 14.3.1.2.1
Parent bin: DNA damage response > homologous recombination repair (HR) > BRCC regulatory holo-complex > BRCA1-A deubiquitination complex

Genes assigned to this bin (1):
- mapoly0053s0043
